Path2Models BMID000000141656: Purine metabolism
Organism: Thermococcus sp. AM4
66 reactions and 106 genes.
The model assigns no subsystems; reactions are grouped by the KEGG pathway of their KEGG reaction, so a group may be only a fragment of its pathway. Arrows are two-way because the pipeline did not curate directions.

- pyruvate + ATP <-> H(+) + ADP + phosphoenolpyruvate in the intracellular. ATP:pyruvate 2-O-phosphotransferase (EC 2.7.1.40), encoded by pyk [TAM4_1686] or ndk [TAM4_303] or ppsA [TAM4_928] or MetaCyc_GJBA_925_MONOMER. KEGG R00200.
- H(+) + pyruvate + GTP <-> H(+) + GDP(2-) + phosphoenolpyruvate in the intracellular. GTP:pyruvate 2-O-phosphotransferase (EC 2.7.1.40), encoded by pyk [TAM4_1686] or ndk [TAM4_303]. KEGG R00430.
- thioredoxin + GDP(2-) <-> thioredoxin disulfide + H2O + dGDP in the intracellular. 2'-Deoxyguanosine 5'-diphosphate:oxidized-thioredoxin 2'-oxidoreductase (EC 1.17.4.1), encoded by TAM4_RS10210 [TAM4_1100]. KEGG R02019.
- H(+) + ATP + dGDP <-> dGTP(3-) + ADP in the intracellular. ATP:dGDP phosphotransferase (EC 2.7.4.6), encoded by ndk [TAM4_303] or pyk [TAM4_1686] or MetaCyc_GJBA_1220_MONOMER. KEGG R01857.
- thioredoxin + GTP <-> thioredoxin disulfide + H2O + dGTP(3-) in the intracellular. 2'-Deoxyguanosine 5'-triphosphate:oxydized-thioredoxin 2'-oxidoreductase (EC 1.17.4.2), encoded by TAM4_RS08610 [TAM4_1111]. KEGG R02020.
- diphosphate(3-) + DNA <-> dGTP(3-) + DNA in the intracellular. Deoxyguanosine 5'-triphosphate:DNA deoxynucleotidyltransferase (DNA-directed) (EC 2.7.7.7), encoded by priL [TAM4_1114] or TAM4_RS08410 [TAM4_1407] or TAM4_RS11955 [TAM4_1747] or TAM4_RS08415 [TAM4_2440]. KEGG R00376.
- H2O + dGTP(3-) <-> H(+) + diphosphate(3-) + dGMP(2-) in the intracellular. 2'-Deoxyguanosine 5'-triphosphate diphosphohydrolase (EC 3.5.4.25, 3.6.1.-, 3.6.1.19, 3.6.1.23, 3.6.1.55, 3.6.1.56), encoded by TAM4_RS08635 [TAM4_1385]. KEGG R01855.
- H2O + dGMP(2-) <-> 2'-deoxyguanosine + phosphate in the intracellular. 2'-Deoxyguanosine 5'-monophosphate phosphohydrolase (EC 3.1.3.2, 3.1.3.31, 3.1.3.5, 3.1.3.6, 3.6.1.11), encoded by surE [TAM4_1948]. KEGG R01968.
- H(+) + dGMP(2-) + ADP <-> ATP + 2'-deoxyguanosine in the intracellular. ATP:deoxyguanosine 5'-phosphotransferase (EC 2.7.1.113, 2.7.1.74), encoded by surE [TAM4_1948]. KEGG R01967.
- H2O + dGTP(3-) <-> H(+) + triphosphate(4-) + 2'-deoxyguanosine in the intracellular. dGTP triphosphohydrolase (EC 3.1.5.1), encoded by MetaCyc_GJBA_668_MONOMER or MetaCyc_GJBA_765_MONOMER. KEGG R01856.
- H2O + L-glutamine zwitterion + 5-phosphoribosyl diphosphate <-> diphosphate(3-) + 5-phosphonato-D-ribosylaminium(1-) + L-glutamate in the intracellular. 5-phosphoribosylamine:diphosphate phospho-alpha-D-ribosyltransferase (glutamate-amidating) (EC 2.4.2.14), encoded by purF [TAM4_621] or MetaCyc_GJBA_2260_MONOMER. KEGG R01072.
- H2O + 5'-xanthylate(2-) + ATP + L-glutamine zwitterion <-> 2 H(+) + diphosphate(3-) + GMP(3-) + AMP + L-glutamate in the intracellular. Xanthosine-5'-phosphate:L-glutamine amido-ligase (AMP-forming) (EC 6.3.4.1, 6.3.5.2), encoded by guaA [TAM4_445] or TAM4_RS00495 [TAM4_993] or MetaCyc_GJBA_95_MONOMER or MetaCyc_GJBA_98_MONOMER. KEGG R01231.
- H2O + ATP + L-glutamine zwitterion + N(2)-formyl-N(1)-(5-phospho-D-ribosyl)glycinamide(2-) <-> H(+) + 2-(Formamido)-N1-(5-prime-phosphoribosyl)acetamidine + ADP + L-glutamate + phosphate in the intracellular. 5'-Phosphoribosylformylglycinamide:L-glutamine amido-ligase (ADP-forming) (EC 6.3.5.3), encoded by purS [TAM4_641] or purL [TAM4_973] or purQ [TAM4_978] or MetaCyc_GJBA_89_MONOMER. KEGG R04463.
- H(+) + ATP + 2-(Formamido)-N1-(5-prime-phosphoribosyl)acetamidine <-> H(+) + 5-amino-1-(5-phosphonato-D-ribosyl)imidazol-3-ium + ADP + phosphate in the intracellular. 2-(Formamido)-N1-(5-phosphoribosyl)acetamidine cyclo-ligase (ADP-forming) (EC 6.3.3.1), encoded by purM [TAM4_888]. KEGG R04208.
- 2 H(+) + 5-amino-1-(5-phosphonato-D-ribosyl)imidazole-4-carboxylate <-> CO(2) + 5-amino-1-(5-phosphonato-D-ribosyl)imidazol-3-ium in the intracellular. 1-(5-phospho-D-ribosyl)-5-amino-4-imidazolecarboxylate carboxy-lyase (EC 4.1.1.21), encoded by MetaCyc_GJBA_82_MONOMER. KEGG R04209.
- 2 H(+) + carbamoyl phosphate(2-) + ADP <-> CO(2) + NH4(+) + ATP in the intracellular. ATP:carbamate phosphotransferase (EC 2.7.2.2), encoded by arcC [TAM4_1238] or MetaCyc_GJBA_1671_MONOMER. KEGG R00150.
- 2 H(+) + diphosphate(3-) + GMP(3-) + AMP <-> NH4(+) + 5'-xanthylate(2-) + ATP in the intracellular. Xanthosine-5'-phosphate:ammonia ligase (AMP-forming) (EC 6.3.4.1, 6.3.5.2), encoded by guaA [TAM4_445] or TAM4_RS00495 [TAM4_993] or MetaCyc_GJBA_95_MONOMER or MetaCyc_GJBA_98_MONOMER. KEGG R01230.
- H(+) + NADH(2-) + 5'-xanthylate(2-) <-> IMP(2-) + H2O + NAD(+) in the intracellular. IMP:NAD+ oxidoreductase (EC 1.1.1.205), encoded by guaB [TAM4_493] or MetaCyc_GJBA_94_MONOMER or MetaCyc_GJBA_268_MONOMER or MetaCyc_GJBA_929_MONOMER. KEGG R01130.
- H(+) + IMP(2-) + L-aspartate(1-) + GTP <-> 2 H(+) + GDP(2-) + N(6)-(1,2-dicarboxylatoethyl)-AMP(4-) + phosphate in the intracellular. IMP:L-aspartate ligase (GDP-forming) (EC 6.3.4.4), encoded by TAM4_RS01365 [TAM4_496] or MetaCyc_GJBA_265_MONOMER. KEGG R01135.
- AMP + fumarate(2-) <-> N(6)-(1,2-dicarboxylatoethyl)-AMP(4-) in the intracellular. N6-(1,2-dicarboxyethyl)AMP AMP-lyase (fumarate-forming) (EC 4.3.2.2), encoded by purB [TAM4_1561] or MetaCyc_GJBA_926_MONOMER. KEGG R01083.
- H(+) + GTP + ADP <-> ATP + GDP(2-) in the intracellular. ATP:GDP phosphotransferase (EC 2.7.4.6, 2.7.4.8), encoded by ndk [TAM4_303] or pyk [TAM4_1686] or MetaCyc_GJBA_1220_MONOMER. KEGG R00330.
- inosine + phosphate <-> IMP(2-) + H2O in the intracellular. Inosine 5'-monophosphate phosphohydrolase (EC 3.1.3.1, 3.1.3.31, 3.1.3.5), encoded by surE [TAM4_1948] or MetaCyc_GJBA_752_MONOMER or MetaCyc_GJBA_753_MONOMER. KEGG R01126.
- H2O + ITP(3-) <-> H(+) + diphosphate(3-) + IMP(2-) in the intracellular. Inosine 5'-triphosphate pyrophosphohydrolase (EC 3.6.1.-, 3.6.1.19, 3.6.1.8), encoded by TAM4_RS08635 [TAM4_1385] or MetaCyc_GJBA_1725_MONOMER. KEGG R00720.
- hypoxanthine + 5-phosphoribosyl diphosphate <-> diphosphate(3-) + IMP(2-) in the intracellular. IMP:diphosphate phospho-D-ribosyltransferase (EC 2.4.2.8), encoded by MetaCyc_GJBA_995_MONOMER or MetaCyc_GJBA_2019_MONOMER. KEGG R01132.
- ATP <-> diphosphate(3-) + 3',5'-cyclic AMP(1-) in the intracellular. ATP diphosphate-lyase (cyclizing; 3',5'-cyclic-AMP-forming) (EC 4.6.1.1), encoded by cyaB [TAM4_1962] or cyaB [TAM4_820] or MetaCyc_GJBA_182_MONOMER or MetaCyc_GJBA_418_MONOMER. KEGG R00089.
- ATP + A 3'-phosphopolynucleotide <-> diphosphate(3-) + A 3'-phosphopolynucleotide in the intracellular. ATP:polynucleotide adenylyltransferase (EC 2.7.7.19, 2.7.7.48, 2.7.7.6), encoded by TAM4_RS10605 [TAM4_1013] or rpoA2 [TAM4_1482] or TAM4_RS05790 [TAM4_1637] or TAM4_RS05780 [TAM4_1695] or TAM4_RS05785 [TAM4_1722] or TAM4_RS06490 [TAM4_231] or TAM4_RS06465 [TAM4_300] or TAM4_RS06500 [TAM4_50] or TAM4_RS01610 [TAM4_513] or TAM4_RS00705 [TAM4_551] or spt4 [TAM4_736] or TAM4_RS01115 [TAM4_823] or TAM4_RS01800 [TAM4_877]. KEGG R00435.
- A 3'-phosphopolynucleotide + GTP <-> diphosphate(3-) + A 3'-phosphopolynucleotide in the intracellular. GTP:RNA guanylyltransferase (DNA-directed) (EC 2.7.7.48, 2.7.7.6), encoded by TAM4_RS10605 [TAM4_1013] or rpoA2 [TAM4_1482] or TAM4_RS05790 [TAM4_1637] or TAM4_RS05780 [TAM4_1695] or TAM4_RS05785 [TAM4_1722] or TAM4_RS06490 [TAM4_231] or TAM4_RS06465 [TAM4_300] or TAM4_RS06500 [TAM4_50] or TAM4_RS01610 [TAM4_513] or TAM4_RS00705 [TAM4_551] or spt4 [TAM4_736] or TAM4_RS01115 [TAM4_823] or TAM4_RS01800 [TAM4_877]. KEGG R00441.
- diphosphate(3-) + DNA <-> dATP + DNA in the intracellular. Deoxyadenosine 5'-triphosphate:DNA deoxynucleotidyltransferase (DNA-directed) (EC 2.7.7.7), encoded by priL [TAM4_1114] or TAM4_RS08410 [TAM4_1407] or TAM4_RS11955 [TAM4_1747] or TAM4_RS08415 [TAM4_2440]. KEGG R00375.
- thioredoxin + ATP <-> thioredoxin disulfide + H2O + dATP in the intracellular. 2'-Deoxyadenosine 5'-triphosphate:oxydized-thioredoxin 2'-oxidoreductase (EC 1.17.4.2), encoded by TAM4_RS08610 [TAM4_1111]. KEGG R02014.
- ATP + dADP <-> dATP + ADP in the intracellular. ATP:dADP phosphotransferase (EC 2.7.4.6), encoded by ndk [TAM4_303] or pyk [TAM4_1686] or MetaCyc_GJBA_1220_MONOMER. KEGG R01137.
- pyruvate + dATP <-> H(+) + dADP + phosphoenolpyruvate in the intracellular. dATP:pyruvate 2-O-phosphotransferase (EC 2.7.1.40), encoded by pyk [TAM4_1686] or ndk [TAM4_303]. KEGG R01138.
- thioredoxin + ADP <-> thioredoxin disulfide + H2O + dADP in the intracellular. 2'-Deoxyadenosine 5'-diphosphate:oxidized-thioredoxin 2'-oxidoreductase (EC 1.17.4.1), encoded by TAM4_RS10210 [TAM4_1100]. KEGG R02017.
- dADP + ADP <-> ATP + dAMP in the intracellular. ATP:dAMP phosphotransferase (EC 2.7.4.11, 2.7.4.3), encoded by TAM4_RS06800 [TAM4_144] or TAM4_RS06395 [TAM4_148] or TAM4_RS01305 [TAM4_927]. KEGG R01547.
- H2O + dAMP <-> 2'-deoxyadenosine + phosphate in the intracellular. 2'-Deoxyadenosine 5'-monophosphate phosphohydrolase (EC 3.1.3.5), encoded by surE [TAM4_1948]. KEGG R02088.
- H(+) + dAMP + ADP <-> ATP + 2'-deoxyadenosine in the intracellular. ATP:deoxyadenosine 5'-phosphotransferase (EC 2.7.1.74, 2.7.1.76), encoded by surE [TAM4_1948]. KEGG R02089.
- pyruvate + dGTP(3-) <-> H(+) + dGDP + phosphoenolpyruvate in the intracellular. dGTP:pyruvate 2-O-phosphotransferase (EC 2.7.1.40), encoded by pyk [TAM4_1686] or ndk [TAM4_303]. KEGG R01858.
- adenine + 5-phosphoribosyl diphosphate <-> diphosphate(3-) + AMP in the intracellular. AMP:diphosphate phospho-D-ribosyltransferase (EC 2.4.2.7, 2.4.2.8), encoded by TAM4_RS06590 [TAM4_118] or MetaCyc_GJBA_1315_MONOMER. KEGG R00190.
- H2O + GTP <-> H(+) + diphosphate(3-) + GMP(3-) in the intracellular. GTP diphosphohydrolase (diphosphate-forming) (EC 3.5.4.25, 3.6.1.19, 3.6.1.55, 3.6.1.8, 3.6.1.9), encoded by TAM4_RS08635 [TAM4_1385]. KEGG R00426.
- guanosine + phosphate <-> GMP(3-) + H2O in the intracellular. Guanosine 5'-monophosphate phosphohydrolase (EC 3.1.3.1, 3.1.3.2, 3.1.3.25, 3.1.3.31, 3.1.3.5, 3.1.3.6, 3.6.1.11), encoded by surE [TAM4_1948] or MetaCyc_GJBA_752_MONOMER or MetaCyc_GJBA_753_MONOMER. KEGG R01227.
- guanine + 5-phosphoribosyl diphosphate <-> diphosphate(3-) + GMP(3-) in the intracellular. GMP:diphosphate 5-phospho-alpha-D-ribosyltransferase (EC 2.4.2.22, 2.4.2.7, 2.4.2.8), encoded by TAM4_RS06590 [TAM4_118] or MetaCyc_GJBA_995_MONOMER or MetaCyc_GJBA_2019_MONOMER. KEGG R01229.
- H(+) + diphosphate(3-) + 5'-xanthylate(2-) <-> XTP(3-) + H2O in the intracellular. XTP pyrophosphohydrolase (EC 3.6.1.-, 3.6.1.19), encoded by TAM4_RS08635 [TAM4_1385]. KEGG R02720.
- dITP + H2O <-> H(+) + diphosphate(3-) + dIMP in the intracellular. 2'-Deoxyinosine-5'-triphosphate pyrophosphohydrolase (EC 3.6.1.-, 3.6.1.19), encoded by TAM4_RS08635 [TAM4_1385]. KEGG R03531.
- diphosphate(3-) + 3',5'-cyclic GMP(1-) <-> GTP in the intracellular. GTP diphosphate-lyase (cyclizing; 3',5'-cyclic-GMP-forming) (EC 4.6.1.1, 4.6.1.2), encoded by cyaB [TAM4_1962] or cyaB [TAM4_820]. KEGG R00434.
- 5-phosphoribosyl diphosphate + 5-amino-4-imidazolecarboxyamide <-> diphosphate(3-) + 5-amino-1-(5-phospho-D-ribosyl)imidazole-4-carboxamide(2-) in the intracellular. 1-(5'-Phosphoribosyl)-5-amino-4-imidazolecarboxamide:pyrophosphate phosphoribosyltransferase (EC 2.4.2.7), encoded by TAM4_RS06590 [TAM4_118]. KEGG R04378.
- (2S)-2-[5-amino-1-(5-O-phosphonato-beta-D-ribosyl)imidazole-4-carboxamido]succinate <-> 5-amino-1-(5-phospho-D-ribosyl)imidazole-4-carboxamide(2-) + fumarate(2-) in the intracellular. 1-(5'-Phosphoribosyl)-5-amino-4-(N-succinocarboxamide)-imidazole AMP-lyase (EC 4.3.2.2), encoded by purB [TAM4_1561] or MetaCyc_GJBA_926_MONOMER. KEGG R04559.
- ATP + 5-amino-1-(5-phospho-D-ribosyl)imidazole-4-carboxamide(2-) + formate <-> 5-formamido-1-(5-phospho-D-ribosyl)imidazole-4-carboxamide(2-) + ADP + phosphate in the intracellular. 5-formaminoimidazole-4-carboxamide-1-beta-D-ribofuranosyl 5'-monophosphate synthetase (EC 6.3.4.-), encoded by TAM4_RS00465 [TAM4_1003] or TAM4_RS00435 [TAM4_813] or MetaCyc_GJBA_86_MONOMER or MetaCyc_GJBA_92_MONOMER. KEGG R06975.
- 10-formyltetrahydrofolate(2-) + 5-amino-1-(5-phospho-D-ribosyl)imidazole-4-carboxamide(2-) <-> 5-formamido-1-(5-phospho-D-ribosyl)imidazole-4-carboxamide(2-) + (6S)-5,6,7,8-tetrahydrofolate in the intracellular. 10-Formyltetrahydrofolate:5'-phosphoribosyl-5-amino-4-imidazolecarboxamide formyltransferase (EC 2.1.2.3), encoded by TAM4_RS00465 [TAM4_1003] or TAM4_RS00435 [TAM4_813] or purT [TAM4_553]. KEGG R04560.
- H(+) + N(2)-formyl-N(1)-(5-phospho-D-ribosyl)glycinamide(2-) + (6S)-5,6,7,8-tetrahydrofolate <-> 10-formyltetrahydrofolate(2-) + N(1)-(5-phospho-D-ribosyl)glycinamide(1-) in the intracellular. 10-Formyltetrahydrofolate:5'-phosphoribosylglycinamide formyltransferase (EC 2.1.2.2), encoded by purT [TAM4_553]. KEGG R04325.
- H(+) + N(1)-(5-phospho-D-ribosyl)glycinamide(1-) + ADP + phosphate <-> glycine + ATP + 5-phosphonato-D-ribosylaminium(1-) in the intracellular. 5-Phospho-D-ribosylamine:glycine ligase (ADP-forming) (EC 6.3.4.13), encoded by purD [TAM4_774] or MetaCyc_GJBA_85_MONOMER. KEGG R04144.
- 9H-xanthine + 5-phosphoribosyl diphosphate <-> diphosphate(3-) + 5'-xanthylate(2-) in the intracellular. XMP:pyrophosphate phosphoribosyltransferase (EC 2.4.2.22, 2.4.2.8), encoded by MetaCyc_GJBA_995_MONOMER or MetaCyc_GJBA_2019_MONOMER. KEGG R02142.
- H2O + 5'-xanthylate(2-) <-> xanthosine + phosphate in the intracellular. Xanthosine 5'-phosphate phosphohydrolase (EC 3.1.3.5), encoded by surE [TAM4_1948] or MetaCyc_GJBA_752_MONOMER or MetaCyc_GJBA_753_MONOMER. KEGG R02719.
- 9H-xanthine + alpha-D-ribose 1-phosphate(2-) <-> xanthosine + phosphate in the intracellular. Xanthosine:orthophosphate ribosyltransferase (EC 2.4.2.-, 2.4.2.1), no gene assigned. KEGG R02297.
- H(+) + AMP + 5-phosphoribosyl diphosphate <-> ATP + D-ribose 5-phosphate in the intracellular. ATP:D-ribose-5-phosphate diphosphotransferase (EC 2.7.6.1), encoded by TAM4_RS07380 [TAM4_93] or MetaCyc_GJBA_1476_MONOMER. KEGG R01049.
- alpha-D-ribose 1-phosphate(2-) <-> D-ribose 5-phosphate in the intracellular. D-Ribose 1,5-phosphomutase (EC 5.4.2.2, 5.4.2.7), encoded by glmM [TAM4_546]. KEGG R01057.
- H2O + ADP-D-ribose <-> 2 H(+) + AMP + D-ribose 5-phosphate in the intracellular. ADP-ribose ribophosphohydrolase (EC 3.6.1.-, 3.6.1.13, 3.6.1.21, 3.6.1.53), encoded by MetaCyc_GJBA_1232_MONOMER. KEGG R01054.
- H(+) + (2S)-2-[5-amino-1-(5-O-phosphonato-beta-D-ribosyl)imidazole-4-carboxamido]succinate + ADP + phosphate <-> ATP + L-aspartate(1-) + 5-amino-1-(5-phosphonato-D-ribosyl)imidazole-4-carboxylate in the intracellular. 1-(5-Phosphoribosyl)-5-amino-4-carboxyimidazole:L-aspartate ligase (ADP-forming) (EC 6.3.2.6), encoded by purC [TAM4_716]. KEGG R04591.
- 5-amino-1-(5-phosphonato-D-ribosyl)imidazole-4-carboxylate <-> 5-carboxylatoamino-1-(5-O-phosphonato-D-ribosyl)imidazole(3-) in the intracellular. 5-carboxyamino-1-(5-phospho-D-ribosyl)imidazole carboxymutase (EC 5.4.99.18), encoded by purE [TAM4_632]. KEGG R07405.
- ATP + ADP <-> ATP + ADP in the intracellular. ATP:ADP phosphatransferase (EC 2.4.2.12, 2.7.4.6, 3.6.4.10), encoded by ndk [TAM4_303] or pyk [TAM4_1686]. KEGG R00124.
- AMP + ATP <-> 2 ADP in the intracellular. ATP:AMP phosphotransferase (EC 2.7.4.3), encoded by TAM4_RS06800 [TAM4_144] or TAM4_RS06395 [TAM4_148] or TAM4_RS01305 [TAM4_927] or MetaCyc_GJBA_254_MONOMER or MetaCyc_GJBA_1276_MONOMER. KEGG R00127.
- H(+) + ATP + IDP <-> ITP(3-) + ADP in the intracellular. ATP:IDP phosphotransferase (EC 2.7.4.6), encoded by ndk [TAM4_303]. KEGG R00722.
- dIDP + ATP <-> dITP + ADP in the intracellular. ATP:dIDP phosphotransferase (EC 2.7.4.6), encoded by ndk [TAM4_303]. KEGG R03530.
- H2O + ATP <-> H(+) + ADP + phosphate in the intracellular. ATP phosphohydrolase (EC 3.6.3.6), encoded by TAM4_RS04680 [TAM4_1678] or TAM4_RS08490 [TAM4_1157] or TAM4_RS08525 [TAM4_1168] or TAM4_RS08500 [TAM4_1195] or TAM4_RS08510 [TAM4_1328] or TAM4_RS08515 [TAM4_1338] or TAM4_RS08505 [TAM4_1347] or TAM4_RS08485 [TAM4_1363] or TAM4_RS08520 [TAM4_1370] or TAM4_RS08495 [TAM4_1413] or MetaCyc_GJBA_2036_MONOMER or MetaCyc_GJBA_2241_MONOMER or MetaCyc_GJBA_450_MONOMER or MetaCyc_GJBA_771_MONOMER or MetaCyc_GJBA_837_MONOMER or MetaCyc_GJBA_1018_MONOMER or MetaCyc_GJBA_1090_MONOMER or MetaCyc_GJBA_1179_MONOMER or MetaCyc_GJBA_1406_MONOMER or MetaCyc_GJBA_1415_MONOMER or MetaCyc_GJBA_1416_MONOMER or MetaCyc_GJBA_1417_MONOMER or MetaCyc_GJBA_1422_MONOMER or MetaCyc_GJBA_1499_MONOMER or MetaCyc_GJBA_1572_MONOMER or MetaCyc_GJBA_2204_MONOMER. KEGG R00086.
- H(+) + AMP + ADP <-> adenosine + ATP in the intracellular. ATP:adenosine 5'-phosphotransferase (EC 2.7.1.20, 2.7.1.74), encoded by surE [TAM4_1948]. KEGG R00185.
- adenosine + phosphate <-> AMP + H2O in the intracellular. Adenosine 5'-monophosphate phosphohydrolase (EC 3.1.3.1, 3.1.3.2, 3.1.3.31, 3.1.3.5, 3.1.3.6, 3.6.1.11, 3.6.1.5, 3.6.1.9), encoded by surE [TAM4_1948] or MetaCyc_GJBA_752_MONOMER or MetaCyc_GJBA_753_MONOMER. KEGG R00183.
- adenosine + phosphate <-> adenine + alpha-D-ribose 1-phosphate(2-) in the intracellular. Adenosine:phosphate alpha-D-ribosyltransferase (EC 2.4.2.1, 2.4.2.28), encoded by MetaCyc_GJBA_1087_MONOMER. KEGG R01561.
- H2O + P(1),P(3)-bis(5'-adenosyl) triphosphate(4-) <-> 2 H(+) + AMP + ADP in the intracellular. P1,P3-bis(5'-adenosyl)-triphosphate adenylohydrolase (EC 3.6.1.29), encoded by MetaCyc_GJBA_1459_MONOMER. KEGG R00187.